Photosynthesis > photophosphorylation > photosystem I > LHC-I complex > component LHCa4
Lolium perenne, MapMan bin assignment (PLAZA 5.0)

Identifier: 1.1.4.1.4
Parent bin: Photosynthesis > photophosphorylation > photosystem I > LHC-I complex

Genes assigned to this bin (2):
- V3.Lp_chr5_0G12682
- V3.Lp_chr7_0.1G5550
